Organism: Halopseudomonas nanhaiensis SCS 2-3, genome GCF_020025155.1 (Gammaproteobacteria); 41 of 67 orthologous groups of one pathway present.

- DusA, tRNA-dihydrouridine synthase (COG0042; EC 1.3.1.91): KEM63_RS04030 (WP_267461153.1, 332 aa), KEM63_RS05435 (WP_223655182.1, 322 aa), KEM63_RS09815 (WP_223651181.1, 343 aa)
  (1) 5,6-dihydrouridine(20) in tRNA + NADP(+) = uridine(20) in tRNA + NADPH + H(+). (2) 5,6-dihydrouridine(20) in tRNA + NAD(+) = uridine(20) in tRNA + NADH + H(+)
- MiaA, tRNA A37 N6-isopentenylltransferase MiaA (COG0324; EC 2.5.1.75): KEM63_RS03925 (WP_223654898.1, 323 aa)
  adenosine(37) in tRNA + dimethylallyl diphosphate = N(6)-dimethylallyladenosine(37) in tRNA + diphosphate
- MiaB, tRNA A37 methylthiotransferase MiaB (COG0621; EC 2.8.4.3): KEM63_RS04275 (WP_223654963.1, 447 aa), KEM63_RS08690 (WP_223650750.1, 443 aa)
  N(6)-dimethylallyladenosine(37) in tRNA + (sulfur carrier)-SH + AH2 + 2 S-adenosyl-L-methionine = 2-methylsulfanyl-N(6)-dimethylallyladenosine(37) in tRNA + (sulfur carrier)-H + 5'-deoxyadenosine + L-methionine + A + S-adenosyl-L-homocysteine + 2 H(+)
- MiaE, tRNA isopentenyl-2-thiomethyl-A37 hydroxylase MiaE (COG4445): KEM63_RS08670 (WP_223650743.1, 203 aa)
- TsaB, tRNA A37 threonylcarbamoyladenosine modification protein TsaB (COG1214): KEM63_RS13015 (WP_223652297.1, 223 aa)
- TsaC, tRNA A37 threonylcarbamoyladenosine synthetase subunit TsaC/SUA5/YrdC (COG0009; EC 2.7.7.87): KEM63_RS00095 (WP_223653795.1, 185 aa), KEM63_RS11080 (WP_223651635.1, 214 aa)
  L-threonine + hydrogencarbonate + ATP = L-threonylcarbamoyladenylate + diphosphate + H2O
- TsaD, tRNA A37 threonylcarbamoyltransferase TsaD (COG0533; EC 2.3.1.234): KEM63_RS01880 (WP_223654465.1, 345 aa)
  L-threonylcarbamoyladenylate + adenosine(37) in tRNA = N(6)-L-threonylcarbamoyladenosine(37) in tRNA + AMP + H(+)
- TsaE, tRNA A37 threonylcarbamoyladenosine biosynthesis protein TsaE (COG0802): KEM63_RS03910 (WP_223654895.1, 157 aa)
- TcdA, tRNA A37 threonylcarbamoyladenosine dehydratase (COG1179): KEM63_RS12940 (WP_223652274.1, 258 aa)
- Bud32, tRNA A37 threonylcarbamoyltransferase component Bud32 (COG3642): KEM63_RS03705 (WP_223654856.1, 248 aa), KEM63_RS03715 (WP_223654858.1, 473 aa)
- TrmB, tRNA G46 N7-methylase TrmB (COG0220; EC 2.1.1.33): KEM63_RS16130 (WP_223653461.1, 243 aa)
  guanosine(46) in tRNA + S-adenosyl-L-methionine = N(7)-methylguanosine(46) in tRNA + S-adenosyl-L-homocysteine
- TrmD, tRNA G37 N-methylase TrmD (COG0336; EC 2.1.1.228): KEM63_RS13445 (WP_223652468.1, 249 aa)
  guanosine(37) in tRNA + S-adenosyl-L-methionine = N(1)-methylguanosine(37) in tRNA + S-adenosyl-L-homocysteine + H(+)
- MnmA, tRNA U34 2-thiouridine synthase MnmA/TrmU, contains the PP-loop ATPase domain (COG0482; EC 2.8.1.13): KEM63_RS08045 (WP_223655733.1, 376 aa)
  S-sulfanyl-L-cysteinyl-[protein] + uridine(34) in tRNA + AH2 + ATP = 2-thiouridine(34) in tRNA + L-cysteinyl-[protein] + A + AMP + diphosphate + H(+)
- MnmC, tRNA U34 5-methylaminomethyl-2-thiouridine-forming methyltransferase MnmC (COG4121; EC 2.1.1.61): KEM63_RS11265 (WP_223651694.1, 662 aa)
  5-aminomethyl-2-thiouridine(34) in tRNA + S-adenosyl-L-methionine = 5-methylaminomethyl-2-thiouridine(34) in tRNA + S-adenosyl-L-homocysteine + H(+)
- MnmE, tRNA U34 5-carboxymethylaminomethyl modifying GTPase MnmE/TrmE (COG0486): KEM63_RS16895 (WP_223653744.1, 456 aa)
- MnmG, tRNA U34 5-carboxymethylaminomethyl modifying enzyme MnmG/GidA (COG0445): KEM63_RS16890 (WP_223653743.1, 632 aa)
- PcnB, tRNA nucleotidyltransferase/poly(A) polymerase (COG0617; EC 2.7.7.72): KEM63_RS01900 (WP_223654470.1, 387 aa), KEM63_RS14425 (WP_223652856.1, 458 aa)
  a tRNA precursor + 2 CTP + ATP = a tRNA with a 3' CCA end + 3 diphosphate
- QueA, S-adenosylmethionine:tRNA-ribosyltransferase-isomerase (queuine synthetase) (COG0809; EC 2.4.99.17): KEM63_RS02975 (WP_223654727.1, 348 aa)
  7-aminomethyl-7-carbaguanosine(34) in tRNA + S-adenosyl-L-methionine = epoxyqueuosine(34) in tRNA + adenine + L-methionine + 2 H(+)
- QueC, 7-cyano-7-deazaguanine synthase (queuosine biosynthesis) (COG0603; EC 6.3.4.20): KEM63_RS11990 (WP_223651928.1, 227 aa)
  7-carboxy-7-carbaguanine + NH4(+) + 2 ATP = 7-cyano-7-carbaguanine + 2 AMP + 2 diphosphate + 2 H(+)
- QueD, 6-pyruvoyl-tetrahydropterin synthase (COG0720; EC 4.1.2.50): KEM63_RS07250 (WP_223655520.1, 118 aa)
  7,8-dihydroneopterin 3'-triphosphate + H2O = 6-carboxy-5,6,7,8-tetrahydropterin + triphosphate + acetaldehyde + 2 H(+)
- QueE, 7-carboxy-7-deazaguanine synthase NrdG/QueE (COG0602; EC:4.3.99.3): KEM63_RS11995 (WP_223651930.1, 219 aa)
  6-carboxy-5,6,7,8-tetrahydropterin + H(+) = 7-carboxy-7-carbaguanine + NH4(+)
- QueFC, NADPH-dependent 7-cyano-7-deazaguanine reductase QueF, C-terminal domain (COG0780; EC 1.7.1.13): KEM63_RS09855 (WP_223651195.1, 279 aa)
  7-aminomethyl-7-carbaguanine + 2 NADP(+) = 7-cyano-7-carbaguanine + 2 NADPH + 3 H(+)
- QueG, Epoxyqueuosine reductase QueG (queuosine biosynthesis) (COG1600; EC 1.17.99.6): KEM63_RS03900 (WP_223654893.1, 354 aa)
  epoxyqueuosine(34) in tRNA + AH2 = queuosine(34) in tRNA + A + H2O
- SelU, tRNA 2-selenouridine synthase SelU, contains rhodanese domain (COG2603; EC 2.5.1.-): KEM63_RS07040 (WP_223655479.1, 373 aa)
- SpoU, tRNA G18 (ribose-2'-O)-methylase SpoU (COG0566; EC 2.1.1.34): KEM63_RS03975 (WP_223654907.1, 247 aa)
  guanosine(18) in tRNA + S-adenosyl-L-methionine = 2'-O-methylguanosine(18) in tRNA + S-adenosyl-L-homocysteine + H(+)
- TadA, tRNA(Arg) A34 adenosine deaminase TadA (COG0590; EC 3.5.4.33): KEM63_RS07760 (WP_223655639.1, 147 aa), KEM63_RS13620 (WP_223652536.1, 154 aa)
  adenosine(34) in tRNA + H2O + H(+) = inosine(34) in tRNA + NH4(+)
- RluF, tRNA(Tyr)-35 pseudouridylate synthase RluF (COG1187): KEM63_RS04315 (WP_223654970.1, 208 aa)
- Tgt, Queuine/archaeosine tRNA-ribosyltransferase (COG0343; EC 2.4.2.29): KEM63_RS02980 (WP_223655799.1, 372 aa)
  7-aminomethyl-7-carbaguanine + guanosine(34) in tRNA = 7-aminomethyl-7-carbaguanosine(34) in tRNA + guanine
- TilS, tRNA(Ile)-lysidine synthase TilS/MesJ or tRNA-C32 2-thiocytidine synthase TtcA (COG0037; EC 6.3.4.19;EC 2.8.1.-): KEM63_RS09945 (WP_223651232.1, 274 aa), KEM63_RS12825 (WP_223652228.1, 441 aa)
  cytidine(34) in tRNA(Ile2) + L-lysine + ATP = lysidine(34) in tRNA(Ile2) + AMP + diphosphate + H(+)
- Trm4, tRNA-C34 or C48 C5-methylase Trm4/Trm9 (COG0144; EC:2.1.1.229;EC 2.1.1.-): KEM63_RS00070 (WP_223653778.1, 450 aa)
  5-(carboxymethyl)uridine(34) in tRNA + S-adenosyl-L-methionine = 5-(2-methoxy-2-oxoethyl)uridine(34) in tRNA + S-adenosyl-L-homocysteine
- Trm7, tRNA-C32/G34 (ribose-2'-O)-methylase Trm7 (COG0293; EC 2.1.1.205): KEM63_RS14580 (WP_223652904.1, 206 aa)
  cytidine(32)/guanosine(34) in tRNA + 2 S-adenosyl-L-methionine = 2'-O-methylcytidine(32)/2'-O-methylguanosine(34) in tRNA + 2 S-adenosyl-L-homocysteine + 2 H(+)
- TrmA, tRNA/tmRNA/rRNA uracil-C5-methylase, TrmA/RlmC/RlmD family (COG2265; EC 2.1.1.35;EC 2.1.1.189;EC 2.1.1.190): KEM63_RS03375 (WP_223654795.1, 361 aa), KEM63_RS13045 (WP_223652317.1, 450 aa)
  uridine(54) in tRNA + S-adenosyl-L-methionine = 5-methyluridine(54) in tRNA + S-adenosyl-L-homocysteine + H(+); uridine(747) in 23S rRNA + S-adenosyl-L-methionine = 5-methyluridine(747) in 23S rRNA + S-adenosyl-L-homocysteine + H(+); uridine(1939) in 23S rRNA + S-adenosyl-L-methionine = 5-methyluridine(1939) in 23S rRNA + S-adenosyl-L-homocysteine + H(+)
- TrmJ, tRNA-C32,U32 (ribose-2'-O)-methylase TrmJ or a related methyltransferase (COG0565; EC 2.1.1.200): KEM63_RS03005 (WP_223655800.1, 259 aa)
  (1) cytidine(32) in tRNA + S-adenosyl-L-methionine = 2'-O-methylcytidine(32) in tRNA + S-adenosyl-L-homocysteine + H(+). (2) uridine(32) in tRNA + S-adenosyl-L-methionine = 2'-O-methyluridine(32) in tRNA + S-adenosyl-L-homocysteine + H(+)
- CmoM, tRNA-U34 5-carboxymethoxyuridine methylase CmoM (COG2227; EC:2.1.1.-): KEM63_RS04085 (WP_223654926.1, 258 aa), KEM63_RS07610 (WP_223655597.1, 568 aa), KEM63_RS10675 (WP_223651480.1, 213 aa), KEM63_RS11025 (WP_223651620.1, 233 aa)
- TapT, tRNA-U47 aminocarboxypropyltransferase TapT (COG1187; EC:2.5.1.25): KEM63_RS04315 (WP_223654970.1, 208 aa)
  a uridine in tRNA + S-adenosyl-L-methionine = a 3-[(3S)-3-amino-3-carboxypropyl]uridine in tRNA + S-methyl-5'-thioadenosine + H(+)
- TrmL, tRNA(Leu) C34 or U34 (ribose-2'-O)-methylase TrmL, contains SPOUT domain (COG0219; EC 2.1.1.207): KEM63_RS15915 (WP_223653373.1, 154 aa)
  (1) cytidine(34) in tRNA + S-adenosyl-L-methionine = 2'-O-methylcytidine(34) in tRNA + S-adenosyl-L-homocysteine + H(+). (2) 5-carboxymethylaminomethyluridine(34) in tRNA(Leu) + S-adenosyl-L-methionine = 5-carboxymethylaminomethyl-2'-O-methyluridine(34) in tRNA(Leu) + S-adenosyl-L-homocysteine + H(+)
- TrmO, tRNA (Thr-GGU) A37 N6-methylase (COG1720; EC 2.1.1.-): KEM63_RS16790 (WP_223653713.1, 233 aa)
- Trm14, tRNA-G6 N2-methylase Trm14 (COG0116; EC 2.1.1.256): KEM63_RS09550 (WP_223651067.1, 729 aa)
  guanosine(6) in tRNA + S-adenosyl-L-methionine = N(2)-methylguanosine(6) in tRNA + S-adenosyl-L-homocysteine + H(+)
- TruA, tRNA-U38,U39,U40 pseudouridine synthase TruA (COG0101; EC 5.4.99.12): KEM63_RS07155 (WP_223655502.1, 285 aa)
  uridine(38/39/40) in tRNA = pseudouridine(38/39/40) in tRNA
- TruB, tRNA-U55 pseudouridine synthase TruB (COG0130; EC 5.4.99.25): KEM63_RS14520 (WP_223652887.1, 306 aa)
  uridine(55) in tRNA = pseudouridine(55) in tRNA
- TruD, tRNA(Glu) U13 pseudouridine synthase TruD (COG0585; EC 5.4.99.27): KEM63_RS04815 (WP_223655066.1, 352 aa)
  uridine(13) in tRNA = pseudouridine(13) in tRNA
Not found in this genome: Pcc1 (COG2892), Trm11 (COG1041), CCA1 (COG1746), Cgi121 (COG1617), Gcd14 (COG2519), Pus10 (COG1258), SEN2 (COG1676), Tan1 (COG1818), Thg1 (COG4021), TiaS (COG1571), TmcA (COG1444), TmcAL (COG1323), Trl1 (COG5324), Trm5 (COG2520), TrmFO (COG1206), Dcm (COG0270), CmoB (COG0500), TrmK (COG2384), TrmN6 (COG4123), TrmR (COG4122), TrmY (COG1901), Trm1 (COG1867), Trm10 (COG2419), Tyw1 (COG0731), Tyw3 (COG1590),  (COG2117)

Pathway or system: tRNA modification.
